MapMan bin: Protein biosynthesis > ribosome biogenesis > small ribosomal subunit (SSU) > SSU processome > pre-40S ribosomal subunit nuclear assembly > UtpC module > assembly factor (RRP7)
Species: Carica papaya
Database: MapMan bin assignment (PLAZA 5.0)
Identifier: 17.1.3.2.1.4.2
Parent bin: Protein biosynthesis > ribosome biogenesis > small ribosomal subunit (SSU) > SSU processome > pre-40S ribosomal subunit nuclear assembly > UtpC module

Genes assigned to this bin (1):
- Cpa.g.sc70.15
